One subsystem of EMBL GEMs Denitrovibrio acetiphilus DSM 12809, a genome-scale metabolic model of Denitrovibrio acetiphilus DSM 12809: 123 reactions and 34 genes.
The model file names no subsystems; reactions are grouped by the subsystem or pathway that their identifiers have in BiGG, VMH, KEGG or MetaCyc, so a group may be only a fragment of its pathway.

1. 3-oxoacyl-[acyl-carrier-protein] reductase (n-C4:0), EC 1.1.1.100
   Acetoacetyl-ACP + H+ + NADPH <-> (3R)-3-Hydroxyacyl-[acyl-carrier protein] + NADP+  (cytosol)
   Genes: WP_013011272.1 or WP_013012246.1

2. 3-hydroxyacyl-[acyl-carrier-protein] dehydratase (n-C4:0), EC 4.2.1.58
   (3R)-3-Hydroxyacyl-[acyl-carrier protein] -> But-2-enoyl-[acyl-carrier protein] + H2O  (cytosol)
   Genes: WP_013011557.1

3. Enoyl-[acyl-carrier-protein] reductase (NADH) (n-C4:0), EC 2.3.1.-
   But-2-enoyl-[acyl-carrier protein] + H+ + NADH -> Butyryl-ACP (n-C4:0ACP) + NAD+  (cytosol)
   Genes: WP_013012140.1

4. 3-oxoacyl-[acyl-carrier-protein] synthase (n-C6:0), EC 2.3.1.86
   Butyryl-ACP (n-C4:0ACP) + H+ + Malonyl-[acyl-carrier protein] -> 3-Oxohexanoyl-[acyl-carrier protein] + Acyl carrier protein + CO2  (cytosol)
   Genes: WP_013012244.1 or WP_013012248.1

5. 3-oxoacyl-[acyl-carrier-protein] reductase (n-C6:0), EC 2.3.1.86
   3-Oxohexanoyl-[acyl-carrier protein] + H+ + NADPH <-> (R)-3-Hydroxyhexanoyl-[acyl-carrier protein] + NADP+  (cytosol)
   Genes: WP_013011272.1 or WP_013012246.1

6. 3-hydroxyacyl-[acyl-carrier-protein] dehydratase (n-C6:0), EC 4.2.1.59
   (R)-3-Hydroxyhexanoyl-[acyl-carrier protein] -> H2O + Trans-Hex-2-enoyl-[acyl-carrier protein]  (cytosol)
   Genes: WP_013011557.1

7. Enoyl-[acyl-carrier-protein] reductase (NADH) (n-C6:0), EC 2.3.1.-
   H+ + NADH + Trans-Hex-2-enoyl-[acyl-carrier protein] -> Hexanoyl-ACP (n-C6:0ACP) + NAD+  (cytosol)
   Genes: WP_013012140.1

8. 3-oxoacyl-[acyl-carrier-protein] synthase (n-C8:0), EC 2.3.1.86
   H+ + Hexanoyl-ACP (n-C6:0ACP) + Malonyl-[acyl-carrier protein] -> 3-Oxooctanoyl-[acyl-carrier protein] + Acyl carrier protein + CO2  (cytosol)
   Genes: WP_013012244.1 or WP_013012248.1

9. 3-oxoacyl-[acyl-carrier-protein] reductase (n-C8:0), EC 2.3.1.86
   3-Oxooctanoyl-[acyl-carrier protein] + H+ + NADPH <-> (R)-3-Hydroxyoctanoyl-[acyl-carrier protein] + NADP+  (cytosol)
   Genes: WP_013011272.1 or WP_013012246.1

10. 3-hydroxyacyl-[acyl-carrier-protein] dehydratase (n-C8:0), EC 4.2.1.59
   (R)-3-Hydroxyoctanoyl-[acyl-carrier protein] -> H2O + Trans-Oct-2-enoyl-[acyl-carrier protein]  (cytosol)
   Genes: WP_013011557.1

11. Enoyl-[acyl-carrier-protein] reductase (NADH) (n-C8:0), EC 2.3.1.-
   H+ + NADH + Trans-Oct-2-enoyl-[acyl-carrier protein] -> NAD+ + Octanoyl-ACP (n-C8:0ACP)  (cytosol)
   Genes: WP_013012140.1

12. 3-oxoacyl-[acyl-carrier-protein] synthase (n-C10:0), EC 2.3.1.86
   H+ + Malonyl-[acyl-carrier protein] + Octanoyl-ACP (n-C8:0ACP) -> 3-Oxodecanoyl-[acyl-carrier protein] + Acyl carrier protein + CO2  (cytosol)
   Genes: WP_013012244.1 or WP_013012248.1

13. 3-oxoacyl-[acyl-carrier-protein] reductase (n-C10:0), EC 2.3.1.86
   3-Oxodecanoyl-[acyl-carrier protein] + H+ + NADPH <-> (R)-3-Hydroxydecanoyl-[acyl-carrier protein] + NADP+  (cytosol)
   Genes: WP_013011272.1 or WP_013012246.1

14. 3-hydroxyacyl-[acyl-carrier-protein] dehydratase (n-C10:0), EC 4.2.1.59
   (R)-3-Hydroxydecanoyl-[acyl-carrier protein] -> H2O + Trans-Dec-2-enoyl-[acyl-carrier protein]  (cytosol)
   Genes: WP_013011557.1

15. Enoyl-[acyl-carrier-protein] reductase (NADH) (n-C10:0), EC 2.3.1.-
   H+ + NADH + Trans-Dec-2-enoyl-[acyl-carrier protein] -> Decanoyl-ACP (n-C10:0ACP) + NAD+  (cytosol)
   Genes: WP_013012140.1

16. 3-oxoacyl-[acyl-carrier-protein] synthase (n-C12:0), EC 2.3.1.86
   Decanoyl-ACP (n-C10:0ACP) + H+ + Malonyl-[acyl-carrier protein] -> 3-Oxododecanoyl-[acyl-carrier protein] + Acyl carrier protein + CO2  (cytosol)
   Genes: WP_013012244.1 or WP_013012248.1

17. 3-oxoacyl-[acyl-carrier-protein] reductase (n-C12:0), EC 2.3.1.86
   3-Oxododecanoyl-[acyl-carrier protein] + H+ + NADPH <-> (R)-3-Hydroxydodecanoyl-[acyl-carrier protein] + NADP+  (cytosol)
   Genes: WP_013011272.1 or WP_013012246.1

18. 3-hydroxyacyl-[acyl-carrier-protein] dehydratase (n-C12:0), EC 4.2.1.59
   (R)-3-Hydroxydodecanoyl-[acyl-carrier protein] -> H2O + Trans-Dodec-2-enoyl-[acyl-carrier protein]  (cytosol)
   Genes: WP_013011557.1

19. Enoyl-[acyl-carrier-protein] reductase (NADH) (n-C12:0), EC 2.3.1.-
   H+ + NADH + Trans-Dodec-2-enoyl-[acyl-carrier protein] -> Dodecanoyl-ACP (n-C12:0ACP) + NAD+  (cytosol)
   Genes: WP_013012140.1

20. 3-oxoacyl-[acyl-carrier-protein] synthase (n-C14:0), EC 2.3.1.86
   Dodecanoyl-ACP (n-C12:0ACP) + H+ + Malonyl-[acyl-carrier protein] -> 3-Oxotetradecanoyl-[acyl-carrier protein] + Acyl carrier protein + CO2  (cytosol)
   Genes: WP_013012244.1 or WP_013012248.1

21. 3-oxoacyl-[acyl-carrier-protein] reductase (n-C14:0), EC 2.3.1.86
   3-Oxotetradecanoyl-[acyl-carrier protein] + H+ + NADPH <-> (R)-3-Hydroxytetradecanoyl-[acyl-carrier protein] + NADP+  (cytosol)
   Genes: WP_013011272.1 or WP_013012246.1

22. 3-hydroxyacyl-[acyl-carrier-protein] dehydratase (n-C14:0), EC 4.2.1.59
   (R)-3-Hydroxytetradecanoyl-[acyl-carrier protein] -> H2O + Trans-Tetradec-2-enoyl-[acyl-carrier protein]  (cytosol)
   Genes: WP_013011557.1

23. Enoyl-[acyl-carrier-protein] reductase (NADH) (n-C14:0), EC 2.3.1.-
   H+ + NADH + Trans-Tetradec-2-enoyl-[acyl-carrier protein] -> Myristoyl-ACP (n-C14:0ACP) + NAD+  (cytosol)
   Genes: WP_013012140.1

24. 3-oxoacyl-[acyl-carrier-protein] synthase (n-C16:0), EC 2.3.1.86
   H+ + Malonyl-[acyl-carrier protein] + Myristoyl-ACP (n-C14:0ACP) -> 3-Oxohexadecanoyl-[acyl-carrier protein] + Acyl carrier protein + CO2  (cytosol)
   Genes: WP_013012244.1 or WP_013012248.1

25. 3-oxoacyl-[acyl-carrier-protein] reductase (n-C16:0), EC 2.3.1.86
   3-Oxohexadecanoyl-[acyl-carrier protein] + H+ + NADPH <-> R-3-hydroxypalmitoyl-[acyl-carrier protein] + NADP+  (cytosol)
   Genes: WP_013011272.1 or WP_013012246.1

26. 3-hydroxyacyl-[acyl-carrier-protein] dehydratase (n-C16:0), EC 4.2.1.59
   R-3-hydroxypalmitoyl-[acyl-carrier protein] -> H2O + Trans-Hexadec-2-enoyl-[acyl-carrier protein]  (cytosol)
   Genes: WP_013011557.1

27. Enoyl-[acyl-carrier-protein] reductase (NADH) (n-C16:0), EC 1.3.1.9
   H+ + NADH + Trans-Hexadec-2-enoyl-[acyl-carrier protein] -> NAD+ + Palmitoyl-ACP (n-C16:0ACP)  (cytosol)
   Genes: WP_013012140.1

28. 3-oxoacyl-[acyl-carrier-protein] synthase (n-C18:0), EC 2.3.1.41
   H+ + Malonyl-[acyl-carrier protein] + Palmitoyl-ACP (n-C16:0ACP) -> 3-Oxooctadecanoyl-[acyl-carrier protein] + Acyl carrier protein + CO2  (cytosol)
   Genes: WP_013012244.1 or WP_013012248.1

29. 3-oxoacyl-[acyl-carrier-protein] reductase (n-C18:0), EC 1.1.1.100
   3-Oxooctadecanoyl-[acyl-carrier protein] + H+ + NADPH <-> (R)-3-Hydroxyoctadecanoyl-[acyl-carrier protein] + NADP+  (cytosol)
   Genes: WP_013011272.1 or WP_013012246.1

30. 3-hydroxyacyl-[acyl-carrier-protein] dehydratase (n-C18:0), EC 4.2.1.61
   (R)-3-Hydroxyoctadecanoyl-[acyl-carrier protein] -> H2O + Trans-octadec-2-enoyl-[acyl-carrier protein]  (cytosol)
   Genes: WP_013011557.1

31. Enoyl-[acyl-carrier-protein] reductase (NADH) (n-C18:0), EC 1.3.1.9
   H+ + NADH + Trans-octadec-2-enoyl-[acyl-carrier protein] -> NAD+ + Octadecanoyl-ACP (n-C18:0ACP)  (cytosol)
   Genes: WP_013012140.1

32. Enoyl-[acyl-carrier-protein] reductase (NADPH) (n-C18:0), EC 1.3.1.10
   H+ + NADPH + Trans-octadec-2-enoyl-[acyl-carrier protein] -> NADP+ + Octadecanoyl-ACP (n-C18:0ACP)  (cytosol)
   Genes: WP_013012140.1

33. Acyl-[acyl-carrier-protein] synthetase (n-C14:0), EC 6.2.1.20
   Acyl carrier protein + ATP + Tetradecanoate (n-C14:0) -> AMP + Myristoyl-ACP (n-C14:0ACP) + Diphosphate  (cytosol)
   Genes: WP_013011518.1

34. Acyl-[acyl-carrier-protein] synthetase  (n-C14:1), EC 6.2.1.20
   Acyl carrier protein + ATP + Tetradecenoate (n-C14:1) -> AMP + Diphosphate + Cis-tetradec-7-enoyl-[acyl-carrier protein] (n-C14:1)  (cytosol)
   Genes: WP_013011518.1

35. 3-oxoacyl-[acyl-carrier-protein] synthase (n-C16:1), EC 2.3.1.41
   H+ + Malonyl-[acyl-carrier protein] + Cis-tetradec-7-enoyl-[acyl-carrier protein] (n-C14:1) -> 3-oxo-cis-palm-9-eoyl-[acyl-carrier protein] + Acyl carrier protein + CO2  (cytosol)
   Genes: WP_013012244.1 or WP_013012248.1

36. 3-oxoacyl-[acyl-carrier-protein] reductase (n-C16:1), EC 1.1.1.100
   3-oxo-cis-palm-9-eoyl-[acyl-carrier protein] + H+ + NADPH -> (R)-3-hydroxy-cis-palm-9-eoyl-[acyl-carrier protein] + NADP+  (cytosol)
   Genes: WP_013011272.1 or WP_013012246.1

37. 3-hydroxyacyl-[acyl-carrier-protein] dehydratase (n-C16:1), EC 4.2.1.61
   (R)-3-hydroxy-cis-palm-9-eoyl-[acyl-carrier protein] -> H2O + Trans-3-cis-9-palmitoleoyl-[acyl-carrier protein]  (cytosol)
   Genes: WP_013011557.1

38. Enoyl-[acyl-carrier-protein] reductase (NADH) (n-C16:1), EC 1.3.1.9
   H+ + NADH + Trans-3-cis-9-palmitoleoyl-[acyl-carrier protein] -> Cis-hexadec-9-enoyl-[acyl-carrier protein] (n-C16:1) + NAD+  (cytosol)
   Genes: WP_013012140.1

39. 3-oxoacyl-[acyl-carrier-protein] synthase (n-C18:1), EC 2.3.1.179
   H+ + Cis-hexadec-9-enoyl-[acyl-carrier protein] (n-C16:1) + Malonyl-[acyl-carrier protein] -> 3-oxo-cis-vacc-11-enoyl-[acyl-carrier protein] + Acyl carrier protein + CO2  (cytosol)
   Genes: WP_013012244.1 or WP_013012248.1

40. 3-oxoacyl-[acyl-carrier-protein] reductase (n-C18:1), EC 1.1.1.100
   3-oxo-cis-vacc-11-enoyl-[acyl-carrier protein] + H+ + NADPH -> (R)-3-hydroxy-cis-vacc-11-enoyl-[acyl-carrier protein] + NADP+  (cytosol)
   Genes: WP_013011272.1 or WP_013012246.1

41. 3-hydroxyacyl-[acyl-carrier-protein] dehydratase (n-C18:1), EC 4.2.1.61
   (R)-3-hydroxy-cis-vacc-11-enoyl-[acyl-carrier protein] -> H2O + Trans-3-cis-11-vacceoyl-[acyl-carrier protein]  (cytosol)
   Genes: WP_013011557.1

42. Enoyl-[acyl-carrier-protein] reductase (NADH) (n-C18:1), EC 1.3.1.9
   H+ + NADH + Trans-3-cis-11-vacceoyl-[acyl-carrier protein] -> NAD+ + Cis-octadec-11-enoyl-[acyl-carrier protein] (n-C18:1)  (cytosol)
   Genes: WP_013012140.1

43. Enoyl-[acyl-carrier-protein] reductase (NADPH) (n-C18:1), EC 1.3.1.10
   H+ + NADPH + Trans-3-cis-11-vacceoyl-[acyl-carrier protein] -> NADP+ + Cis-octadec-11-enoyl-[acyl-carrier protein] (n-C18:1)  (cytosol)
   Genes: WP_013012140.1

44. Acyl-[acyl-carrier-protein] synthetase  (n-C16:0), EC 6.2.1.20
   Acyl carrier protein + ATP + Hexadecanoate (n-C16:0) -> AMP + Palmitoyl-ACP (n-C16:0ACP) + Diphosphate  (cytosol)
   Genes: WP_013011518.1

45. Acyl-[acyl-carrier-protein] synthetase  (n-C16:1)
   Acyl carrier protein + ATP + Hexadecenoate (n-C16:1) -> AMP + Cis-hexadec-9-enoyl-[acyl-carrier protein] (n-C16:1) + Diphosphate  (cytosol)
   Genes: WP_013011518.1

46. Acyl-[acyl-carrier-protein] synthetase  (n-C18:1)
   Acyl carrier protein + ATP + Octadecenoate (n-C18:1) -> AMP + Cis-octadec-11-enoyl-[acyl-carrier protein] (n-C18:1) + Diphosphate  (cytosol)
   Genes: WP_013011518.1

47. Acyl-[acyl-carrier-protein] synthetase  (n-C18:0), EC 6.2.1.20
   Acyl carrier protein + ATP + Octadecanoate (n-C18:0) -> AMP + Octadecanoyl-ACP (n-C18:0ACP) + Diphosphate  (cytosol)
   Genes: WP_013011518.1

48. Acyl-[acyl-carrier-protein] synthetase  (n-C12:0), EC 6.2.1.
   Acyl carrier protein + ATP + Dodecanoate (n-C12:0) -> AMP + Dodecanoyl-ACP (n-C12:0ACP) + Diphosphate  (cytosol)
   Genes: WP_013011518.1

49. Acyl-[acyl-carrier-protein] synthetase  (n-C10:0), EC 6.2.1.20
   Acyl carrier protein + ATP + Decanoate (n-C10:0) -> AMP + Decanoyl-ACP (n-C10:0ACP) + Diphosphate  (cytosol)
   Genes: WP_013011518.1

50. Acyl-[acyl-carrier-protein] synthetase  (n-C8:0), EC 6.2.1.
   Acyl carrier protein + ATP + Octanoate (n-C8:0) -> AMP + Octanoyl-ACP (n-C8:0ACP) + Diphosphate  (cytosol)
   Genes: WP_013011518.1

51. Enoyl-[acyl-carrier-protein] reductase (NADPH) (n-C16:1), EC 1.3.1.10
   H+ + NADPH + Trans-3-cis-9-palmitoleoyl-[acyl-carrier protein] -> Cis-hexadec-9-enoyl-[acyl-carrier protein] (n-C16:1) + NADP+  (cytosol)
   Genes: WP_013012140.1

52. Enoyl-[acyl-carrier-protein] reductase (NADPH) (n-C16:0), EC 1.3.1.10
   H+ + NADPH + Trans-Hexadec-2-enoyl-[acyl-carrier protein] -> NADP+ + Palmitoyl-ACP (n-C16:0ACP)  (cytosol)
   Genes: WP_013012140.1

53. Enoyl-[acyl-carrier-protein] reductase (NADPH) (n-C14:0), EC 2.3.1.86
   H+ + NADPH + Trans-Tetradec-2-enoyl-[acyl-carrier protein] -> Myristoyl-ACP (n-C14:0ACP) + NADP+  (cytosol)
   Genes: WP_013012140.1

54. Enoyl-[acyl-carrier-protein] reductase (NADPH) (n-C12:0), EC 2.3.1.86
   H+ + NADPH + Trans-Dodec-2-enoyl-[acyl-carrier protein] -> Dodecanoyl-ACP (n-C12:0ACP) + NADP+  (cytosol)
   Genes: WP_013012140.1

55. Enoyl-[acyl-carrier-protein] reductase (NADPH) (n-C10:0), EC 2.3.1.86
   H+ + NADPH + Trans-Dec-2-enoyl-[acyl-carrier protein] -> Decanoyl-ACP (n-C10:0ACP) + NADP+  (cytosol)
   Genes: WP_013012140.1

56. Trans-2-decenoyl-ACP isomerase
   Trans-Dec-2-enoyl-[acyl-carrier protein] <-> Cis-dec-3-enoyl-[acyl-carrier protein] (n-C10:1)  (cytosol)
   Genes: WP_013011557.1

57. 3-oxoacyl-[acyl-carrier-protein] synthase (n-C12:1), EC 2.3.1.41
   Cis-dec-3-enoyl-[acyl-carrier protein] (n-C10:1) + H+ + Malonyl-[acyl-carrier protein] -> 3-oxo-cis-dodec-5-enoyl-[acyl-carrier protein] + Acyl carrier protein + CO2  (cytosol)
   Genes: WP_013012244.1 or WP_013012248.1

58. 3-oxoacyl-[acyl-carrier-protein] reductase (n-C12:1), EC 1.1.1.100
   3-oxo-cis-dodec-5-enoyl-[acyl-carrier protein] + H+ + NADPH -> (R)-3-hydroxy-cis-dodec-5-enoyl-[acyl-carrier protein] + NADP+  (cytosol)
   Genes: WP_013011272.1 or WP_013012246.1

59. 3-hydroxyacyl-[acyl-carrier-protein] dehydratase (n-C12:1), EC 4.2.1.61
   (R)-3-hydroxy-cis-dodec-5-enoyl-[acyl-carrier protein] -> H2O + Trans-3-cis-5-dodecenoyl-[acyl-carrier protein]  (cytosol)
   Genes: WP_013011557.1

60. Enoyl-[acyl-carrier-protein] reductase (NADH) (n-C12:1), EC 1.3.1.9
   H+ + NADH + Trans-3-cis-5-dodecenoyl-[acyl-carrier protein] -> Cis-dodec-5-enoyl-[acyl-carrier protein] (n-C12:1) + NAD+  (cytosol)
   Genes: WP_013012140.1

61. 3-oxoacyl-[acyl-carrier-protein] synthase (n-C14:1), EC 2.3.1.41
   Cis-dodec-5-enoyl-[acyl-carrier protein] (n-C12:1) + H+ + Malonyl-[acyl-carrier protein] -> 3-oxo-cis-myristol-7-eoyl-[acyl-carrier protein] + Acyl carrier protein + CO2  (cytosol)
   Genes: WP_013012244.1 or WP_013012248.1

62. 3-oxoacyl-[acyl-carrier-protein] reductase (n-C14:1), EC 1.1.1.100
   3-oxo-cis-myristol-7-eoyl-[acyl-carrier protein] + H+ + NADPH -> (R)-3-hydroxy-cis-myristol-7-eoyl-[acyl-carrier protein] + NADP+  (cytosol)
   Genes: WP_013011272.1 or WP_013012246.1

63. 3-hydroxyacyl-[acyl-carrier-protein] dehydratase (n-C14:1), EC 4.2.1.61
   (R)-3-hydroxy-cis-myristol-7-eoyl-[acyl-carrier protein] -> H2O + Trans-3-cis-7-myristoleoyl-[acyl-carrier protein]  (cytosol)
   Genes: WP_013011557.1

64. Enoyl-[acyl-carrier-protein] reductase (NADH) (n-C14:1), EC 1.3.1.9
   H+ + NADH + Trans-3-cis-7-myristoleoyl-[acyl-carrier protein] -> NAD+ + Cis-tetradec-7-enoyl-[acyl-carrier protein] (n-C14:1)  (cytosol)
   Genes: WP_013012140.1

65. Enoyl-[acyl-carrier-protein] reductase (NADPH) (n-C14:1), EC 1.3.1.10
   H+ + NADPH + Trans-3-cis-7-myristoleoyl-[acyl-carrier protein] -> NADP+ + Cis-tetradec-7-enoyl-[acyl-carrier protein] (n-C14:1)  (cytosol)
   Genes: WP_013012140.1

66. Enoyl-[acyl-carrier-protein] reductase (NADPH) (n-C12:1), EC 1.3.1.10
   H+ + NADPH + Trans-3-cis-5-dodecenoyl-[acyl-carrier protein] -> Cis-dodec-5-enoyl-[acyl-carrier protein] (n-C12:1) + NADP+  (cytosol)
   Genes: WP_013012140.1

67. Enoyl-[acyl-carrier-protein] reductase (NADPH) (n-C8:0), EC 2.3.1.86
   H+ + NADPH + Trans-Oct-2-enoyl-[acyl-carrier protein] -> NADP+ + Octanoyl-ACP (n-C8:0ACP)  (cytosol)
   Genes: WP_013012140.1

68. Enoyl-[acyl-carrier-protein] reductase (NADPH) (n-C6:0), EC 2.3.1.86
   H+ + NADPH + Trans-Hex-2-enoyl-[acyl-carrier protein] -> Hexanoyl-ACP (n-C6:0ACP) + NADP+  (cytosol)
   Genes: WP_013012140.1

69. Enoyl-[acyl-carrier-protein] reductase (NADPH) (n-C4:0), EC 2.3.1.86
   But-2-enoyl-[acyl-carrier protein] + H+ + NADPH -> Butyryl-ACP (n-C4:0ACP) + NADP+  (cytosol)
   Genes: WP_013012140.1

70. D-alanine-D-alanine ligase (reversible), EC 6.3.2.4
   2 D-Alanine + ATP <-> ADP + D-Alanyl-D-alanine + H+ + Phosphate  (cytosol)
   Genes: WP_013010115.1 or WP_013010116.1 or WP_013011464.1

71. UDP-N-acetylmuramoyl-L-alanyl-D-glutamyl-meso-2,6-diaminopimeloyl-D-alanyl-D-alanine synthetase, EC 6.3.2.10
   D-Alanyl-D-alanine + ATP + UDP-N-acetylmuramoyl-L-alanyl-D-gamma-glutamyl-meso-2,6-diaminopimelate -> ADP + H+ + Phosphate + UDP-N-acetylmuramoyl-L-alanyl-D-glutamyl-meso-2,6-diaminopimeloyl-D-alanyl-D-alanine  (cytosol)
   Genes: WP_013011470.1

72. Phospho-N-acetylmuramoyl-pentapeptide-transferase (meso-2,6-diaminopimelate), EC 2.7.8.13
   Undecaprenyl phosphate + UDP-N-acetylmuramoyl-L-alanyl-D-glutamyl-meso-2,6-diaminopimeloyl-D-alanyl-D-alanine -> Undecaprenyl-diphospho-N-acetylmuramoyl-L-alanyl-D-glutamyl-meso-2,6-diaminopimeloyl-D-alanyl-D-alanine + UMP  (cytosol)
   Genes: WP_013011469.1

73. UDP-N-acetylglucosamine-N-acetylmuramyl-(pentapeptide)pyrophosphoryl-undecaprenol N-acetylglucosamine transferase, EC 2.4.1.227
   UDP-N-acetyl-D-glucosamine + Undecaprenyl-diphospho-N-acetylmuramoyl-L-alanyl-D-glutamyl-meso-2,6-diaminopimeloyl-D-alanyl-D-alanine -> H+ + Undecaprenyl-diphospho-N-acetylmuramoyl-(N-acetylglucosamine)-L-ala-D-glu-meso-2,6-diaminopimeloyl-D-ala-D-ala + UDP  (cytosol)
   Genes: WP_013011466.1

74. Fatty-acid-CoA ligase (decanoate transport via vectoral Co-A coupling)
   ATP [cytosol] + CoA [cytosol] + Decanoate (n-C10:0) [periplasm] + H+ [periplasm] -> AMP [cytosol] + Decanoyl-CoA (n-C10:0CoA) [cytosol] + H+ [cytosol] + Diphosphate [cytosol]
   Genes: WP_041229947.1

75. Fatty-acid-CoA thioesterase (decanoate), EC 3.1.2.2
   Decanoyl-CoA (n-C10:0CoA) + H2O -> CoA + Decanoate (n-C10:0) + H+  (cytosol)

76. Fatty-acid-CoA ligase (dodecanoate transport via vectoral Co-A coupling)
   ATP [cytosol] + CoA [cytosol] + Dodecanoate (n-C12:0) [periplasm] + H+ [periplasm] -> AMP [cytosol] + Dodecanoyl-CoA (n-C12:0CoA) [cytosol] + H+ [cytosol] + Diphosphate [cytosol]
   Genes: WP_041229947.1

77. Fatty-acid-CoA ligase (tetradecanoate transport via vectoral Co-A coupling)
   ATP [cytosol] + CoA [cytosol] + H+ [periplasm] + Tetradecanoate (n-C14:0) [periplasm] -> AMP [cytosol] + H+ [cytosol] + Diphosphate [cytosol] + Tetradecanoyl-CoA (n-C14:0CoA) [cytosol]
   Genes: WP_041229947.1

78. Fatty-acid-CoA thioesterase (tetradecanoate), EC 3.1.2.2
   H2O + Tetradecanoyl-CoA (n-C14:0CoA) -> CoA + H+ + Tetradecanoate (n-C14:0)  (cytosol)

79. Fatty-acid-CoA ligase (tetradecenoate transport via vectoral Co-A coupling)
   ATP [cytosol] + CoA [cytosol] + H+ [periplasm] + Tetradecenoate (n-C14:1) [periplasm] -> AMP [cytosol] + H+ [cytosol] + Diphosphate [cytosol] + Tetradecenoyl-CoA (n-C14:1CoA) [cytosol]
   Genes: WP_041229947.1

80. Fatty-acid-CoA thioesterase (tetradecenoate)
   H2O + Tetradecenoyl-CoA (n-C14:1CoA) -> CoA + H+ + Tetradecenoate (n-C14:1)  (cytosol)

81. Fatty-acid-CoA ligase (hexadecanoate transport via vectoral Co-A coupling)
   ATP [cytosol] + CoA [cytosol] + H+ [periplasm] + Hexadecanoate (n-C16:0) [periplasm] -> AMP [cytosol] + H+ [cytosol] + Palmitoyl-CoA (n-C16:0CoA) [cytosol] + Diphosphate [cytosol]
   Genes: WP_041229947.1

82. Fatty-acid-CoA thioesterase (hexadecanoate), EC 3.1.2.22
   H2O + Palmitoyl-CoA (n-C16:0CoA) -> CoA + H+ + Hexadecanoate (n-C16:0)  (cytosol)

83. Fatty-acid-CoA ligase (hexadecenoate transport via vectoral Co-A coupling)
   ATP [cytosol] + CoA [cytosol] + H+ [periplasm] + Hexadecenoate (n-C16:1) [periplasm] -> AMP [cytosol] + H+ [cytosol] + Hexadecenoyl-CoA (n-C16:1CoA) [cytosol] + Diphosphate [cytosol]
   Genes: WP_041229947.1

84. Fatty-acid-CoA thioesterase (hexadecenoate)
   H2O + Hexadecenoyl-CoA (n-C16:1CoA) -> CoA + H+ + Hexadecenoate (n-C16:1)  (cytosol)

85. Fatty-acid-CoA ligase (octadecanoate transport via vectoral Co-A coupling)
   ATP [cytosol] + CoA [cytosol] + H+ [periplasm] + Octadecanoate (n-C18:0) [periplasm] -> AMP [cytosol] + H+ [cytosol] + Diphosphate [cytosol] + Stearoyl-CoA (n-C18:0CoA) [cytosol]
   Genes: WP_041229947.1

86. Fatty-acid-CoA thioesterase (octadecanoate), EC 3.1.2.2
   H2O + Stearoyl-CoA (n-C18:0CoA) -> CoA + H+ + Octadecanoate (n-C18:0)  (cytosol)

87. Fatty-acid-CoA ligase (octadecenoate transport via vectoral Co-A coupling)
   ATP [cytosol] + CoA [cytosol] + H+ [periplasm] + Octadecenoate (n-C18:1) [periplasm] -> AMP [cytosol] + H+ [cytosol] + Octadecenoyl-CoA (n-C18:1CoA) [cytosol] + Diphosphate [cytosol]
   Genes: WP_041229947.1

88. Fatty-acid-CoA thioesterase (octadecenoate)
   H2O + Octadecenoyl-CoA (n-C18:1CoA) -> CoA + H+ + Octadecenoate (n-C18:1)  (cytosol)

89. Fatty-acid-CoA ligase (hexanoate transport via vectoral Co-A coupling)
   ATP [cytosol] + CoA [cytosol] + H+ [periplasm] + Hexanoate (n-C6:0) [periplasm] -> AMP [cytosol] + H+ [cytosol] + Hexanoyl-CoA (n-C6:0CoA) [cytosol] + Diphosphate [cytosol]
   Genes: WP_041229947.1

90. Fatty-acid-CoA thioesterase (hexanoate)
   H2O + Hexanoyl-CoA (n-C6:0CoA) -> CoA + H+ + Hexanoate (n-C6:0)  (cytosol)

91. Fatty-acid-CoA ligase (octanoate transport via vectoral Co-A coupling)
   ATP [cytosol] + CoA [cytosol] + H+ [periplasm] + Octanoate (n-C8:0) [periplasm] -> AMP [cytosol] + H+ [cytosol] + Octanoyl-CoA (n-C8:0CoA) [cytosol] + Diphosphate [cytosol]
   Genes: WP_041229947.1

92. Fatty-acid-CoA thioesterase (octanoate)
   H2O + Octanoyl-CoA (n-C8:0CoA) -> CoA + H+ + Octanoate (n-C8:0)  (cytosol)

93. Glucosamine-1-phosphate N-acetyltransferase, EC 2.3.1.157
   Acetyl-CoA + D-Glucosamine 1-phosphate -> N-Acetyl-D-glucosamine 1-phosphate + CoA + H+  (cytosol)
   Genes: WP_013012073.1

94. UDP-N-acetylglucosamine diphosphorylase, EC 2.7.7.23
   N-Acetyl-D-glucosamine 1-phosphate + H+ + UTP -> Diphosphate + UDP-N-acetyl-D-glucosamine  (cytosol)
   Genes: WP_013012073.1

95. UDP-N-acetylglucosamine 1-carboxyvinyltransferase, EC 2.5.1.7
   Phosphoenolpyruvate + UDP-N-acetyl-D-glucosamine -> Phosphate + UDP-N-acetyl-3-O-(1-carboxyvinyl)-D-glucosamine  (cytosol)
   Genes: WP_013011562.1

96. UDP-N-acetylenolpyruvoylglucosamine reductase, EC 1.3.1.98
   H+ + NADPH + UDP-N-acetyl-3-O-(1-carboxyvinyl)-D-glucosamine -> NADP+ + UDP-N-acetylmuramate  (cytosol)
   Genes: WP_013009820.1

97. UDP-N-acetylmuramoyl-L-alanine synthetase, EC 6.3.2.8
   L-Alanine + ATP + UDP-N-acetylmuramate -> ADP + H+ + Phosphate + UDP-N-acetylmuramoyl-L-alanine  (cytosol)
   Genes: WP_013011465.1

98. UDP-N-acetylmuramoyl-L-alanyl-D-glutamate synthetase, EC 6.3.2.9
   ATP + D-Glutamate + UDP-N-acetylmuramoyl-L-alanine -> ADP + H+ + Phosphate + UDP-N-acetylmuramoyl-L-alanyl-D-glutamate  (cytosol)
   Genes: WP_013011468.1

99. UDP-N-acetylmuramoyl-L-alanyl-D-glutamyl-meso-2,6-diaminopimelate synthetase, EC 6.3.2.13
   Meso-2,6-Diaminoheptanedioate + ATP + UDP-N-acetylmuramoyl-L-alanyl-D-glutamate -> ADP + H+ + Phosphate + UDP-N-acetylmuramoyl-L-alanyl-D-gamma-glutamyl-meso-2,6-diaminopimelate  (cytosol)
   Genes: WP_083772409.1

100. Alpha-D-glucose cytidylyltransferase, EC 2.7.7.33
   CTP + D-Glucose 1-phosphate + H+ <-> Diphosphate + CDP-glucose  (cytosol)

101. CDP glucose 4 6 dehydratase, EC 4.2.1.45
   CDP-glucose -> H2O + CDP-4-dehydro-6-deoxy-D-glucose  (cytosol)

102. CDP 4 dehydro 6 deoxyglucose reductase
   H+ + NADH + CDP-4-dehydro-6-deoxy-D-glucose -> H2O + NAD+ + CDP-4-dehydro-3-6-dideoxy-D-glucose  (cytosol)

103. CDP abequose synthase
   H+ + NADH + CDP-4-dehydro-3-6-dideoxy-D-glucose -> NAD+ + CDP-abequose  (cytosol)

104. Abequosyl transferase
   CDP-abequose + Undecaprenyl diphosphate galactose-rhamnose-mannose -> CDP + H+ + Undecaprenyl diphosphate galactose-rhamnose-mannose-abequose  (cytosol)

105. O-antigen Acetyl-Transferase
   Acetyl-CoA + Undecaprenyl diphosphate galactose-rhamnose-mannose-abequose -> CoA + Undecaprenyl diphosphate galactose-rhamnose-mannose-abequose-acetyl  (cytosol)

106. Glucose-1-phosphate thymidylyltransferase, EC 2.7.7.24
   DTTP + D-Glucose 1-phosphate + H+ -> DTDPglucose + Diphosphate  (cytosol)
   Genes: WP_013011930.1 or WP_013012008.1

107. DTDPglucose 4,6-dehydratase, EC 4.2.1.46
   DTDPglucose -> DTDP-4-dehydro-6-deoxy-D-glucose + H2O  (cytosol)
   Genes: WP_013009769.1 or WP_013012009.1

108. DTDP-4-dehydrorhamnose 3,5-epimerase, EC 5.1.3.13
   DTDP-4-dehydro-6-deoxy-D-glucose -> DTDP-4-dehydro-6-deoxy-L-mannose  (cytosol)

109. DTDP-4-dehydrorhamnose reductase, EC 1.1.1.133
   DTDP-4-dehydro-6-deoxy-L-mannose + H+ + NADPH -> DTDP-L-rhamnose + NADP+  (cytosol)

110. Rhamnosyl transferase
   DTDP-L-rhamnose + Undecaprenyl diphosphate galactose -> DTDP + H+ + Undecaprenyl diphosphate galactose-rhamnose  (cytosol)

111. Mannosyl transferase
   GDP-D-mannose + Undecaprenyl diphosphate galactose-rhamnose -> GDP + H+ + Undecaprenyl diphosphate galactose-rhamnose-mannose  (cytosol)

112. UTP-glucose-1-phosphate uridylyltransferase (irreversible), EC 2.7.7.9
   D-Glucose 1-phosphate + H+ + UTP -> Diphosphate + UDPglucose  (cytosol)
   Genes: WP_013011113.1

113. UDPglucose 6-dehydrogenase, EC 1.1.1.22
   H2O + 2 NAD+ + UDPglucose -> 3 H+ + 2 NADH + UDP-D-glucuronate  (cytosol)
   Genes: WP_013011701.1

114. Glutamine-fructose-6-phosphate transaminase, EC 2.6.1.16
   D-Fructose 6-phosphate + L-Glutamine -> D-Glucosamine 6-phosphate + L-Glutamate  (cytosol)
   Genes: WP_013009601.1

115. Phosphoglucosamine mutase, EC 5.4.2.10
   D-Glucosamine 1-phosphate <-> D-Glucosamine 6-phosphate  (cytosol)
   Genes: WP_013010594.1

116. Glutamate racemase, EC 5.1.1.3
   D-Glutamate <-> L-Glutamate  (cytosol)
   Genes: WP_013012131.1

117. Myo-inositol 1-phosphatase, EC 3.1.3.25
   H2O + 1D-myo-Inositol 1-phosphate -> Myo-Inositol + Phosphate  (cytosol)
   Genes: WP_013010454.1

118. Undecaprenyl-diphosphatase
   H2O + Undecaprenyl diphosphate -> H+ + Phosphate + Undecaprenyl phosphate  (cytosol)
   Genes: WP_013012003.1

119. Undecaprenol-phosphate galactosephosphotransferase
   2 H+ + Undecaprenyl phosphate + UDPgalactose -> UMP + Undecaprenyl diphosphate galactose  (cytosol)

120. Undecaprenyl phosphate 4-amino-4-deoxy L-arabinose synthase
   Undecaprenyl phosphate + Uridine 5''-diphospho-{beta}-4-deoxy-4-amino-L-arabinose -> Undecaprenyl phosphate-4-amino-4-deoxy-L-arabinose + UDP  (cytosol)
   Genes: WP_013011154.1

121. Undecaprenyl-diphosphatase (periplasm)
   H2O + Undecaprenyl diphosphate -> H+ + Phosphate + Undecaprenyl phosphate  (extracellular space)
   Genes: WP_013012003.1

122. GDP-mannose phyrophosphatase, EC 3.6.1.21
   GDP-D-mannose + H2O -> GMP + 2 H+ + D-Mannose 1-phosphate  (cytosol)

123. Mannose-1-phosphate guanylyltransferase (GDP), EC 2.7.7.22
   GDP + H+ + D-Mannose 1-phosphate -> GDP-D-mannose + Phosphate  (cytosol)
   Genes: WP_013011929.1 or WP_013012031.1

Genes: WP_013011557.1, WP_013011272.1, WP_013012246.1, WP_013012244.1, WP_013012248.1, WP_013011518.1, WP_013010115.1, WP_013010116.1, WP_013011464.1, WP_013012140.1, WP_041229947.1, WP_013012073.1, WP_013011930.1, WP_013012008.1, WP_013011113.1, WP_013009601.1, WP_013012131.1, WP_013011929.1, WP_013012031.1, WP_013010454.1, WP_013011469.1, WP_013010594.1, WP_013009769.1, WP_013012009.1, WP_083772409.1, WP_013011562.1, WP_013011466.1, WP_013011468.1, WP_013011465.1, WP_013009820.1, WP_013012003.1, WP_013011701.1, WP_013011470.1, WP_013011154.1

Subsystem: Cell Envelope Biosynthesis